One subsystem of Gut microbiome atlas model msp_0197, a genome-scale metabolic model of Megasphaera sp. BL7 & NM10 (metagenomic species pangenome msp_0197): 16 reactions.
The model file names no subsystems; reactions are grouped by the subsystem or pathway that their identifiers have in BiGG, VMH, KEGG or MetaCyc, so a group may be only a fragment of its pathway.

- NADH + H+ + Dihydrofolate → NAD + Tetrahydrofolate in the cytosol. 5,6,7,8-Tetrahydrofolate:NAD+ oxidoreductase (EC 1.5.1.3), no gene assigned.
- ATP + Formate + Tetrahydrofolate → ADP + Phosphate + 10-Formyltetrahydrofolate in the cytosol. Formate:tetrahydrofolate ligase (ADP-forming) (EC 3.5.4.9, 6.3.4.3), no gene assigned.
- H2O + 5-10-Methenyltetrahydrofolate ⇌ H+ + 10-Formyltetrahydrofolate in the cytosol. 5,10-Methenyltetrahydrofolate 5-hydrolase(decyclizing) (EC 3.5.4.9, 6.3.4.3), no gene assigned.
- 10-Formyltetrahydrofolate + L-Methionyl-tRNA → H+ + Tetrahydrofolate + N-Formylmethionyl-tRNA in the cytosol. 10-Formyltetrahydrofolate:L-methionyl-tRNA N-formyltransferase (EC 2.1.2.9), no gene assigned.
- 2 NADP + Tetrahydrofolate → 2 NADPH + 2 H+ + Folate in the cytosol. dihydrofolate reductase (EC 1.5.1.3), no gene assigned.
- 2 NAD + Tetrahydrofolate ⇌ 2 NADH + 2 H+ + Folate in the cytosol. 5,6,7,8-Tetrahydrofolate:NAD+ oxidoreductase (EC 1.5.1.3), no gene assigned.
- NADPH + H+ + Dihydrofolate → NADP + Tetrahydrofolate in the cytosol. 5,6,7,8-Tetrahydrofolate:NADP+ oxidoreductase (EC 1.5.1.3), no gene assigned.
- NADP + 5-10-Methylenetetrahydrofolate ⇌ NADPH + 5-10-Methenyltetrahydrofolate in the cytosol. 5,10-methylenetetrahydrofolate:NADP+ oxidoreductase (EC 1.5.1.5), no gene assigned.
- H2O + 5-10-Methenyltetrahydrofolate + GAR → 2 H+ + Tetrahydrofolate + N-Formyl-GAR in the cytosol. rxn03005 (EC 2.1.2.2), no gene assigned.
- NADPH + H+ + 5-10-Methylenetetrahydrofolate → NADP + 5-Methyltetrahydrofolate in the cytosol. 5-methyltetrahydrofolate:NADP+ oxidoreductase (EC 1.5.1.20, 1.7.99.5), no gene assigned.
- NAD + Dihydrofolate → NADH + H+ + Folate in the cytosol. Dihydrofolate:NAD+ oxidoreductase (EC 1.5.1.3), no gene assigned.
- NADP + Dihydrofolate → NADPH + H+ + Folate in the cytosol. Dihydrofolate:NADP+ oxidoreductase (EC 1.5.1.3), no gene assigned.
- ATP + 5-Formyltetrahydrofolate → ADP + Phosphate + 5-10-Methenyltetrahydrofolate in the cytosol. 5-Formyltetrahydrofolate cyclo-ligase (ADP-forming) (EC 6.3.3.2), no gene assigned.
- 2 H+ + 5-Formiminotetrahydrofolate → NH3 + 5-10-Methenyltetrahydrofolate in the cytosol. 5-Formiminotetrahydrofolate ammonia-lyase (cyclizing) (EC 4.3.1.4), no gene assigned.
- L-Glutamate + 5-Formyltetrahydrofolate → H+ + Tetrahydrofolate + N-Formyl-L-glutamate in the cytosol. 5-Formyltetrahydrofolate:L-glutamate N-formiminotransferase (EC 2.1.2.5), no gene assigned.
- NADH + H+ + 5-10-Methylenetetrahydrofolate → NAD + 5-Methyltetrahydrofolate in the cytosol. 5-methyltetrahydrofolate:NAD+ oxidoreductase (EC 1.5.1.20), no gene assigned.

Subsystem: One carbon pool by folate